Organism: Cucumis sativus
Source: MapMan bin assignment (MapMan store resource 536)

Genes assigned to this bin (1):
- csav3_4g029810

MapMan bin: Plant reproduction > flowering > flowering modulation > FRI-C transcription effector complex > scaffold component FRIGIDA
Identifier: 28.1.3.4.1
Parent bin: Plant reproduction > flowering > flowering modulation > FRI-C transcription effector complex
